DTTP biosynthesis in Lomentospora prolificans

Class: Pyrimidine metabolism. Proteins placed by automatic annotation (unreviewed entries).

Member: thymidylate synthase (EC 2.1.1.45). Genes: jhhlp_003885 (A0A2N3NA27)
  dUMP + (6R)-5,10-methylene-5,6,7,8-tetrahydrofolate = 7,8-dihydrofolate + dTMP [RHEA:12104]
